One subsystem of AGORA2 Bacteroides sp 1 1 6, a genome-scale metabolic model of Bacteroides sp 1 1 6, version 2.01: 49 reactions and 27 genes.

reaction | equation | compartment | EC | gene rule | PMID
CDP-glycerol polyglycerophosphate glycerophosphotransferase | N-Acetyl-beta-D-mannosaminyl-1,4-N-acetyl-D- glucosaminyldiphosphoundecaprenol + 45 CDPglycerol <=> 45 CMP + 45 H+ + Prenol-45n teichoic acid | cytosol | - | 469586.3.peg.4167 | -
Polyglycerol-phosphate alpha-glucosyltransferase | Prenol-45n teichoic acid + 45 UDPglucose <=> 45 H+ + Prenol-45n teichoic acid-glucose substituted + 45 UDP | cytosol | - | 469586.3.peg.5015 | -
glutamine synthetase (uaaAgld) | ATP + Ammonium + Undecaprenyl-diphospho-N-acetylmuramoyl-(N-acetylglucosamine)-L-alanyl-D-glutamyl-L-lysyl-D-alanyl-D-alanine => ADP + H+ + phosphate + Undecaprenyl-diphospho-N-acetylmuramoyl-(N-acetylglucosamine)-L-alanyl-D-glutaminyl-L-lysyl-D-alanyl-D-alanine | cytosol | 6.3.1.2 | 469586.3.peg.681 | -
phosphoglucosamine mutase | D-Glucosamine 1-phosphate <=> D-Glucosamine 6-phosphate | cytosol | 5.4.2.10 | 469586.3.2475_3.peg | -
DTDP-4-Dehydrorhamnose 3, 5-Epimerase | dTDP-4-dehydro-6-deoxy-alpha-D-glucose(2-) => dTDP-4-dehydro-6-deoxy-L-mannose(2-) | cytosol | 5.1.3.13 | 469586.3.peg.142 or 469586.3.peg.5005 or 469586.3.peg.5018 or 469586.3.peg.637 | -
myristoyl-lipoteichoic acid synthesis (n=24), linked, unsubstituted | 24 CDPglycerol + Diglucosyl-1,2 dimyristoylglycerol <=> 24 CMP + 24 H+ + Myristoyllipoteichoic acid (n=24), linked, unsubstituted | cytosol | 2.7.8.12 | 469586.3.peg.4167 | -
Myristoyl-lipoteichoic acid synthesis n=24 linked glucose substituted | Myristoyllipoteichoic acid (n=24), linked, unsubstituted + 24 UDPglucose <=> 24 H+ + Myristoyllipoteichoic acid (n=24), linked, glucose substituted + 24 UDP | cytosol | - | 469586.3.peg.5015 | -
myristoyl-lipoteichoic acid synthesis (n=24), linked, N-acetylglucosamine substituted | Myristoyllipoteichoic acid (n=24), linked, unsubstituted + 24 UDP-N-acetyl-alpha-D-glucosamine(2-) <=> 24 H+ + Myristoyllipoteichoic acid (n=24), linked, N-acetyl-D-glucosamine + 24 UDP | cytosol | 2.7.8.- | 469586.3.peg.1406 or 469586.3.peg.3630 or 469586.3.peg.3976 or 469586.3.peg.928 | -
palmitoyl-lipoteichoic acid synthesis (n=24), linked, unsubstituted | 24 CDPglycerol + Diglucosyl-1,2 dipalmitoylglycerol <=> 24 CMP + 24 H+ + Palmitoyllipoteichoic acid (n=24), linked, unsubstituted | cytosol | 2.7.8.12 | 469586.3.peg.4167 | -
Palmitoyl-lipoteichoic acid synthesis n=24 linked glucose substituted | Palmitoyllipoteichoic acid (n=24), linked, unsubstituted + 24 UDPglucose <=> 24 H+ + Palmitoyllipoteichoic acid (n=24), linked, glucose substituted + 24 UDP | cytosol | - | 469586.3.peg.5015 | -
palmitoyl-lipoteichoic acid synthesis (n=24), linked, N-acetylglucosamine substituted | Palmitoyllipoteichoic acid (n=24), linked, unsubstituted + 24 UDP-N-acetyl-alpha-D-glucosamine(2-) <=> 24 H+ + Palmitoyllipoteichoic acid (n=24), linked, N-acetyl-D-glucosamine + 24 UDP | cytosol | 2.7.8.- | 469586.3.peg.1406 or 469586.3.peg.3630 or 469586.3.peg.3976 or 469586.3.peg.928 | -
stearoyl-lipoteichoic acid synthesis (n=24), linked, unsubstituted | 24 CDPglycerol + Diglucosyl-1,2 distearoylglycerol <=> 24 CMP + 24 H+ + Stearoyllipoteichoic acid (n=24), linked, unsubstituted | cytosol | 2.7.8.12 | 469586.3.peg.4167 | -
Stearoyl-lipoteichoic acsd synthesis n=24 linked glucose substituted | Stearoyllipoteichoic acid (n=24), linked, unsubstituted + 24 UDPglucose <=> 24 H+ + Stearoyllipoteichoic acid (n=24), linked, glucose substituted + 24 UDP | cytosol | - | 469586.3.peg.5015 | -
stearoyl-lipoteichoic acid synthesis (n=24), linked, N-acetylglucosamine substituted | Stearoyllipoteichoic acid (n=24), linked, unsubstituted + 24 UDP-N-acetyl-alpha-D-glucosamine(2-) <=> 24 H+ + Stearoyllipoteichoic acid (n=24), linked, N-acetyl-D-glucosamine + 24 UDP | cytosol | 2.7.8.- | 469586.3.peg.1406 or 469586.3.peg.3630 or 469586.3.peg.3976 or 469586.3.peg.928 | -
anteisopentadecanoyl-lipoteichoic acid synthesis (n=24), linked, unsubstituted | 24 CDPglycerol + Diglucosyl-1,2 dianteisopentadecanoylglycerol <=> Anteisopentadecanoyllipoteichoic acid (n=24), linked, unsubstituted + 24 CMP + 24 H+ | cytosol | 2.7.8.12 | 469586.3.peg.4167 | -
Anteisopentadecanoyl-lipoteichoic acid synthesis n=24 linked glucose substituted | Anteisopentadecanoyllipoteichoic acid (n=24), linked, unsubstituted + 24 UDPglucose <=> Anteisopentadecanoyllipoteichoic acid (n=24), linked, glucose substituted + 24 H+ + 24 UDP | cytosol | - | 469586.3.peg.5015 | -
anteisopentadecanoyl-lipoteichoic acid synthesis (n=24), linked, N-acetylglucosamine substituted | Anteisopentadecanoyllipoteichoic acid (n=24), linked, unsubstituted + 24 UDP-N-acetyl-alpha-D-glucosamine(2-) <=> Anteisopentadecanoyllipoteichoic acid (n=24), linked, N-acetyl-D-glucosamine + 24 H+ + 24 UDP | cytosol | 2.7.8.- | 469586.3.peg.1406 or 469586.3.peg.3630 or 469586.3.peg.3976 or 469586.3.peg.928 | -
anteisoheptadecanoyl-lipoteichoic acid synthesis (n=24), linked, unsubstituted | 24 CDPglycerol + Diglucosyl-1,2 dianteisoheptadecanoylglycerol <=> Anteisoheptadecanoyllipoteichoic acid (n=24), linked, unsubstituted + 24 CMP + 24 H+ | cytosol | 2.7.8.12 | 469586.3.peg.4167 | -
Anteisoheptadecanoyl-lipoteichoic acid synthesis n=24 linked glucose substituted | Anteisoheptadecanoyllipoteichoic acid (n=24), linked, unsubstituted + 24 UDPglucose <=> Anteisoheptadecanoyllipoteichoic acid (n=24), linked, glucose substituted + 24 H+ + 24 UDP | cytosol | - | 469586.3.peg.5015 | -
anteisoheptadecanoyl-lipoteichoic acid synthesis (n=24), linked, N-acetylglucosamine substituted | Anteisoheptadecanoyllipoteichoic acid (n=24), linked, unsubstituted + 24 UDP-N-acetyl-alpha-D-glucosamine(2-) <=> Anteisoheptadecanoyllipoteichoic acid (n=24), linked, N-acetyl-D-glucosamine + 24 H+ + 24 UDP | cytosol | 2.7.8.- | 469586.3.peg.1406 or 469586.3.peg.3630 or 469586.3.peg.3976 or 469586.3.peg.928 | -
isotetradecanoyl-lipoteichoic acid synthesis (n=24), linked, unsubstituted | 24 CDPglycerol + Diglucosyl-1,2 diisotetradecanoylglycerol <=> 24 CMP + 24 H+ + Isotetradecanoyllipoteichoic acid (n=24), linked, unsubstituted | cytosol | 2.7.8.12 | 469586.3.peg.4167 | -
Isotetradecanoyl-lipoteichoic acid synthesis n=24 linked glucose substituted | Isotetradecanoyllipoteichoic acid (n=24), linked, unsubstituted + 24 UDPglucose <=> 24 H+ + Isotetradecanoyllipoteichoic acid (n=24), linked, glucose substituted + 24 UDP | cytosol | - | 469586.3.peg.5015 | -
isotetradecanoyl-lipoteichoic acid synthesis (n=24), linked, N-acetylglucosamine substituted | Isotetradecanoyllipoteichoic acid (n=24), linked, unsubstituted + 24 UDP-N-acetyl-alpha-D-glucosamine(2-) <=> 24 H+ + Isotetradecanoyllipoteichoic acid (n=24), linked, N-acetyl-D-glucosamine + 24 UDP | cytosol | 2.7.8.- | 469586.3.peg.1406 or 469586.3.peg.3630 or 469586.3.peg.3976 or 469586.3.peg.928 | -
isopentadecanoyl-lipoteichoic acid synthesis (n=24), linked, unsubstituted | 24 CDPglycerol + Diglucosyl-1,2 diisopentadecanoylglycerol <=> 24 CMP + 24 H+ + Isopentadecanoyllipoteichoic acid (n=24), linked, unsubstituted | cytosol | 2.7.8.12 | 469586.3.peg.4167 | -
Isopentadecanoyl-lipoteichoic acid synthesis n=24 linked glucose substituted | Isopentadecanoyllipoteichoic acid (n=24), linked, unsubstituted + 24 UDPglucose <=> 24 H+ + Isopentadecanoyllipoteichoic acid (n=24), linked, glucose substituted + 24 UDP | cytosol | - | 469586.3.peg.5015 | -
isopentadecanoyl-lipoteichoic acid synthesis (n=24), linked, N-acetylglucosamine substituted | Isopentadecanoyllipoteichoic acid (n=24), linked, unsubstituted + 24 UDP-N-acetyl-alpha-D-glucosamine(2-) <=> 24 H+ + Isopentadecanoyllipoteichoic acid (n=24), linked, N-acetyl-D-glucosamine + 24 UDP | cytosol | 2.7.8.- | 469586.3.peg.1406 or 469586.3.peg.3630 or 469586.3.peg.3976 or 469586.3.peg.928 | -
isohexadecanoyl-lipoteichoic acid synthesis (n=24), linked, unsubstituted | 24 CDPglycerol + Diglucosyl-1,2 diisohexadecanoylglycerol <=> 24 CMP + 24 H+ + Isohexadecanoyllipoteichoic acid (n=24), linked, unsubstituted | cytosol | 2.7.8.12 | 469586.3.peg.4167 | -
Isohexadecanoyl-lipoteichoic acid synthesis n=24 linked glucose substituted | Isohexadecanoyllipoteichoic acid (n=24), linked, unsubstituted + 24 UDPglucose <=> 24 H+ + Isohexadecanoyllipoteichoic acid (n=24), linked, glucose substituted + 24 UDP | cytosol | - | 469586.3.peg.5015 | -
isohexadecanoyl-lipoteichoic acid synthesis (n=24), linked, N-acetylglucosamine substituted | Isohexadecanoyllipoteichoic acid (n=24), linked, unsubstituted + 24 UDP-N-acetyl-alpha-D-glucosamine(2-) <=> 24 H+ + Isohexadecanoyllipoteichoic acid (n=24), linked, N-acetyl-D-glucosamine + 24 UDP | cytosol | 2.7.8.- | 469586.3.peg.1406 or 469586.3.peg.3630 or 469586.3.peg.3976 or 469586.3.peg.928 | -
isoheptadecanoyl-lipoteichoic acid synthesis (n=24), linked, unsubstituted | 24 CDPglycerol + Diglucosyl-1,2 diisoheptadecanoylglycerol <=> 24 CMP + 24 H+ + Isoheptadecanoyllipoteichoic acid (n=24), linked, unsubstituted | cytosol | 2.7.8.12 | 469586.3.peg.4167 | -
Isoheptadecanoyl-lipoteichoic acid synthesis n=24 linked glucose substituted | Isoheptadecanoyllipoteichoic acid (n=24), linked, unsubstituted + 24 UDPglucose <=> 24 H+ + Isoheptadecanoyllipoteichoic acid (n=24), linked, glucose substituted + 24 UDP | cytosol | - | 469586.3.peg.5015 | -
isoheptadecanoyl-lipoteichoic acid synthesis (n=24), linked, N-acetylglucosamine substituted | Isoheptadecanoyllipoteichoic acid (n=24), linked, unsubstituted + 24 UDP-N-acetyl-alpha-D-glucosamine(2-) <=> 24 H+ + Isoheptadecanoyllipoteichoic acid (n=24), linked, N-acetyl-D-glucosamine + 24 UDP | cytosol | 2.7.8.- | 469586.3.peg.1406 or 469586.3.peg.3630 or 469586.3.peg.3976 or 469586.3.peg.928 | -
teichuronic acid n=45 unlinked GalNAc-GlcA repeated | 45 UDP-N-acetyl-D-galactosamine(2-) + 45 UDP-D-glucuronate <=> 45 H+ + teichuronic acid (GlcA + GalNac, 45 repeating unit) + 45 UDP + 45 UMP | cytosol | - | 469586.3.peg.43 and 469586.3.peg.46 and 469586.3.peg.929 | -
UDP-N-acetylenolpyruvoylglucosamine reductase | H+ + NADPH + UDP-N-acetyl-3-O-(1-carboxyvinyl)-D-glucosamine => NADP+ + UDP-N-acetylmuramate | cytosol | 1.1.1.158 | 469586.3.peg.4406 | -
UDP-N-acetylmuramoyl-L-alanine synthetase | L-alanine + ATP + UDP-N-acetylmuramate => ADP + H+ + phosphate + UDP-N-acetylmuramoyl-L-alanine | cytosol | 6.3.2.8 | 469586.3.peg.1182 | -
UDP-N-acetylmuramoyl-L-alanyl-D-glutamate synthetase | ATP + D-Glutamate + UDP-N-acetylmuramoyl-L-alanine => ADP + H+ + phosphate + UDP-N-acetylmuramoyl-L-alanyl-D-glutamate | cytosol | 6.3.2.9 | 469586.3.peg.1178 | -
UDP-N-acetylmuramoyl-L-alanyl-D-glutamyl-meso-2,6-diaminopimelate synthetase | meso-2,6-Diaminoheptanedioate + ATP + UDP-N-acetylmuramoyl-L-alanyl-D-glutamate => ADP + H+ + phosphate + UDP-N-acetylmuramoyl-L-alanyl-D-gamma-glutamyl-meso-2,6-diaminopimelate | cytosol | 6.3.2.13 | 469586.3.peg.1176 | -
UDP-N-acetylmuramoyl-L-alanyl-D-glutamyl-meso-2,6-diaminopimeloyl-D-alanyl-D-alanine synthetase | D-Alanyl-D-alanine + ATP + UDP-N-acetylmuramoyl-L-alanyl-D-gamma-glutamyl-meso-2,6-diaminopimelate => ADP + H+ + phosphate + UDP-N-acetylmuramoyl-L-alanyl-D-glutamyl-meso-2,6-diaminopimeloyl-D-alanyl-D-alanine | cytosol | 6.3.2.15 | 469586.3.peg.2310 or 469586.3.peg.3446 | -
phospho-N-acetylmuramoyl-pentapeptide-transferase (meso-2,6-diaminopimelate) | Undecaprenyl phosphate + UDP-N-acetylmuramoyl-L-alanyl-D-glutamyl-meso-2,6-diaminopimeloyl-D-alanyl-D-alanine => Undecaprenyl-diphospho-N-acetylmuramoyl-L-alanyl-D-glutamyl-meso-2,6-diaminopimeloyl-D-alanyl-D-alanine + UMP | cytosol | 2.7.8.13 | 469586.3.peg.1177 | -
UDP-N-acetylglucosamine-N-acetylmuramyl-(pentapeptide)pyrophosphoryl-undecaprenol N-acetylglucosamine transferase | UDP-N-acetyl-alpha-D-glucosamine(2-) + Undecaprenyl-diphospho-N-acetylmuramoyl-L-alanyl-D-glutamyl-meso-2,6-diaminopimeloyl-D-alanyl-D-alanine => H+ + Undecaprenyl-diphospho-N-acetylmuramoyl-(N-acetylglucosamine)-L-ala-D-glu-meso-2,6-diaminopimeloyl-D-ala-D-ala + UDP | cytosol | 2.4.1.227 | 469586.3.peg.1181 | -
glutamine synthetase (uaagmda) | ATP + Ammonium + Undecaprenyl-diphospho-N-acetylmuramoyl-(N-acetylglucosamine)-L-ala-D-glu-meso-2,6-diaminopimeloyl-D-ala-D-ala => ADP + H+ + phosphate + Undecaprenyl-diphospho-N-acetylmuramoyl-(N-acetylglucosamine)-L-alanyl-D-glutaminyl-meso-2,6-diaminopimeloyl-D-alanyl-D-alanine | cytosol | 6.3.1.2 | 469586.3.peg.681 | -
Peptidoglycan subunit synthesis | Peptidoglycan polymer (n-1 subunits) + H+ + Undecaprenyl-diphospho-N-acetylmuramoyl-(N-acetylglucosamine)-L-ala-D-glu-meso-2,6-diaminopimeloyl-D-ala-D-ala => Peptidoglycan polymer (n subunits) + CO2 + Undecaprenyl diphosphate | cytosol | - | 469586.3.peg.3947 or 469586.3.peg.4648 | -
undecaprenyl-diphosphatase | H2O + Undecaprenyl diphosphate => H+ + phosphate + Undecaprenyl phosphate | cytosol | 3.6.1.27 | 469586.3.peg.1883 | -
UDP-N-acetylglucosamine:undecaprenylphosphate N-acetylglucosamine -1-phosphate transferase | UDP-N-acetyl-alpha-D-glucosamine(2-) + Undecaprenyl phosphate => UMP + Undecaprenyl diphospho N-acetyl-glucosamine | cytosol | 2.7.8.33 | 469586.3.peg.1406 or 469586.3.peg.3630 or 469586.3.peg.3976 or 469586.3.peg.928 | -
phospho-N-acetylmuramoyl-pentapeptide-transferase (gamma-glutamate) | UDP-N-acetylmuramoyl-L-alanyl-gamma-D-glutamyl-L-lysyl-D-alanyl-D-alanine + Undecaprenyl phosphate => Undecaprenyl-diphospho-N-acetylmuramoyl-L-alanyl-gamma-D-glutamyl-L-lysyl-D-alanyl-D-alanine + UMP | cytosol | 2.7.8.13 | 469586.3.peg.1177 | -
UDP-N-acetylglucosamine-N-acetylmuramyl-(pentapeptide)pyrophosphoryl-undecaprenol N-acetylglucosamine transferase | Undecaprenyl-diphospho-N-acetylmuramoyl-L-alanyl-gamma-D-glutamyl-L-lysyl-D-alanyl-D-alanine + UDP-N-acetyl-alpha-D-glucosamine(2-) => H+ + Undecaprenyl-diphospho-N-acetylmuramoyl-(N-acetylglucosamine)-L-alanyl-gamma-D-glutamyl-L-lysyl-D-alanyl-D-alanine + UDP | cytosol | 2.4.1.227 | 469586.3.peg.1181 | -
glutamine synthetase (uaaGgla) | ATP + Ammonium + Undecaprenyl-diphospho-N-acetylmuramoyl-(N-acetylglucosamine)-L-alanyl-gamma-D-glutamyl-L-lysyl-D-alanyl-D-alanine => ADP + H+ + phosphate + Undecaprenyl-diphospho-N-acetylmuramoyl-(N-acetylglucosamine)-L-alanyl-D-isoglutaminyl-L-lysyl-D-alanyl-D-alanine | cytosol | 6.3.1.2 | 469586.3.peg.681 | -
Undecaprenyl diphosphate synthase | Farnesyl diphosphate + 8 Isopentenyl diphosphate => 8 Diphosphate + Undecaprenyl diphosphate | cytosol | 2.5.1.31 | - | -
URFGTT | 2-Octaprenyl-6-methoxy-1,4-benzoquinone + S-Adenosyl-L-methionine => 2-Octaprenyl-3-methyl-6-methoxy-1,4-benzoquinone + S-Adenosyl-L-homocysteine + H+ | cytosol | 2.1.1.- | 469586.3.2190_13.peg | -

Genes: 469586.3.peg.1406, 469586.3.peg.3630, 469586.3.peg.3976, 469586.3.peg.928, 469586.3.peg.4167, 469586.3.peg.681, 469586.3.peg.1177, 469586.3.peg.3947, 469586.3.peg.4648, 469586.3.2475_3.peg, 469586.3.peg.5015, 469586.3.peg.142, 469586.3.peg.5005, 469586.3.peg.5018, 469586.3.peg.637, 469586.3.peg.43, 469586.3.peg.46, 469586.3.peg.929, 469586.3.peg.1176, 469586.3.peg.1181, 469586.3.peg.1178, 469586.3.peg.1182, 469586.3.peg.4406, 469586.3.peg.1883, 469586.3.peg.2310, 469586.3.peg.3446, 469586.3.2190_13.peg

Subsystem: Cell wall biosynthesis